Protein pupylation in Streptomyces subrutilus

Class: Protein modification. Proteins placed by automatic annotation (unreviewed entries).

Other members. Genes: pafA (BGK67_07795, A0A1E5PPI1), pafA (CP968_26400, A0A5P2UUY8)
